Organism: Physcomitrium patens
Source: MapMan bin assignment (PLAZA 5.0)

Genes assigned to this bin (10):
LOC112288497, Pp3c9_1160, LOC112276036, Pp3c9_1168, LOC112293318, LOC112277959, LOC112287108, LOC112273543, LOC112292881, LOC141044459

MapMan bin: Protein modification > phosphorylation > protein dual-specifity phosphatase families > MAP-kinase phosphatase
Identifier: 18.4.27.1
Parent bin: Protein modification > phosphorylation > protein dual-specifity phosphatase families
